Tyrosine metabolism - Limosilactobacillus oris
KEGG pathway lor00350
Organism: Limosilactobacillus oris (Prokaryotes > Bacteria > Bacilli > Limosilactobacillus)
Projected from a reference pathway through KEGG orthologs, so not all of it need apply to this organism.
Class: Metabolism > Amino acid metabolism

[Reactions]
* 4-Hydroxyphenylacetaldehyde => 4-Hydroxyphenylethanol. 4-Hydroxyphenylethanol + NAD+ <=> 4-Hydroxyphenylacetaldehyde + NADH + H+ (R04304, EC 1.1.1.90). Catalysed by aryl-alcohol dehydrogenase: AYI71_04690.
* 2-Hydroxyhepta-2,4-dienedioate => 2,4-Dihydroxyhept-2-enedioate. 2-Hydroxyhepta-2,4-dienedioate + H2O <=> 2,4-Dihydroxyhept-2-enedioate (R06897, EC 4.2.1.-). Catalysed by 2-oxo-hept-3-ene-1,7-dioate hydratase: AYI71_05770, AYI71_15310.
* Succinate semialdehyde => Succinate. Succinate semialdehyde + NAD+ + H2O <=> Succinate + NADH + H+ (R00713, EC 1.2.1.16). Catalysed by succinate-semialdehyde dehydrogenase / glutarate-semialdehyde dehydrogenase: AYI71_00075, AYI71_09195.
* Succinate semialdehyde => Succinate. Succinate semialdehyde + NADP+ + H2O <=> Succinate + NADPH + H+ (R00714, EC 1.2.1.16, 1.2.1.79). Catalysed by succinate-semialdehyde dehydrogenase / glutarate-semialdehyde dehydrogenase: AYI71_00075, AYI71_09195.
* 2-Oxohept-3-enedioate => 2,4-Dihydroxyhept-2-enedioate. 2-Oxohept-3-enedioate + H2O <=> 2,4-Dihydroxyhept-2-enedioate (R04132, EC 4.2.1.-). Catalysed by 2-oxo-hept-3-ene-1,7-dioate hydratase: AYI71_05770, AYI71_15310.
* 3,4-Dihydroxyphenylethyleneglycol <=> 3,4-Dihydroxymandelaldehyde. 3,4-Dihydroxyphenylethyleneglycol + NAD+ <=> 3,4-Dihydroxymandelaldehyde + NADH + H+ (R04880, EC 1.1.1.1). Catalysed by acetaldehyde dehydrogenase / alcohol dehydrogenase: AYI71_04465, AYI71_07885; alcohol dehydrogenase, propanol-preferring: AYI71_11130.
